A KEGG organism pathway
Organism: Argiope bruennichi (wasp spider) (Eukaryotes > Animals > other Arthropods > Chelicerates)
Genes are placed on KEGG's reference pathway by orthology. The organism may not use every step.

[Reaction sequence 1]
(1) Propanoyl-CoA => (S)-Methylmalonyl-CoA. ATP + Propanoyl-CoA + HCO3- <=> ADP + Orthophosphate + (S)-Methylmalonyl-CoA (R01859, EC 6.4.1.3). Catalysed by propionyl-CoA carboxylase alpha subunit: 129956911; propionyl-CoA carboxylase beta subunit: 129963690.
(2) (S)-Methylmalonyl-CoA <=> (R)-Methylmalonyl-CoA. (R)-Methylmalonyl-CoA <=> (S)-Methylmalonyl-CoA (R02765, EC 5.1.99.1). Catalysed by methylmalonyl-CoA/ethylmalonyl-CoA epimerase: 129981007.
(3) (R)-Methylmalonyl-CoA <=> Succinyl-CoA (R00833, EC 5.4.99.2). Catalysed by methylmalonyl-CoA mutase: 129961631.

[Reaction sequence 2 (genes listed for only part of it)]
(1) L-Leucine <=> 4-Methyl-2-oxopentanoate. L-Leucine + 2-Oxoglutarate <=> 4-Methyl-2-oxopentanoate + L-Glutamate (R01090, EC 2.6.1.42). Catalysed by branched-chain amino acid aminotransferase: Bcat (129960732), 129961585.
(2) 4-Methyl-2-oxopentanoate + Enzyme N6-(lipoyl)lysine => [Dihydrolipoyllysine-residue (2-methylpropanoyl)transferase] S-(3-methylbutanoyl)dihydrolipoyllysine. 4-Methyl-2-oxopentanoate + Thiamin diphosphate <=> 3-Methyl-1-hydroxybutyl-ThPP + CO2 (R07601, EC 1.2.4.4). Catalysed by 2-oxoisovalerate dehydrogenase E1 component subunit alpha: BckdhA (129976620); 2-oxoisovalerate dehydrogenase E1 component subunit beta: BckdhB (129984744). Then: 3-Methyl-1-hydroxybutyl-ThPP + Enzyme N6-(lipoyl)lysine <=> [Dihydrolipoyllysine-residue (2-methylpropanoyl)transferase] S-(3-methylbutanoyl)dihydrolipoyllysine + Thiamin diphosphate (R07602, EC 1.2.4.4). Catalysed by 2-oxoisovalerate dehydrogenase E1 component subunit alpha: BckdhA; 2-oxoisovalerate dehydrogenase E1 component subunit beta: BckdhB.
(3) [Dihydrolipoyllysine-residue (2-methylpropanoyl)transferase] S-(3-methylbutanoyl)dihydrolipoyllysine => 3-Methylbutanoyl-CoA + Enzyme N6-(dihydrolipoyl)lysine. 3-Methylbutanoyl-CoA + Enzyme N6-(dihydrolipoyl)lysine <=> CoA + [Dihydrolipoyllysine-residue (2-methylpropanoyl)transferase] S-(3-methylbutanoyl)dihydrolipoyllysine (R04097, EC 2.3.1.168). Catalysed by 2-oxoisovalerate dehydrogenase E2 component (dihydrolipoyl transacylase): Dbct (129984621).
(4) Enzyme N6-(dihydrolipoyl)lysine => Enzyme N6-(lipoyl)lysine. Enzyme N6-(dihydrolipoyl)lysine + NAD+ <=> Enzyme N6-(lipoyl)lysine + NADH + H+ (R07618, EC 1.8.1.4). Catalysed by dihydrolipoyl dehydrogenase: 129988086.
(5) From the product of step 3: 3-Methylbutanoyl-CoA => 3-Methylcrotonyl-CoA. 3-Methylbutanoyl-CoA + FAD <=> 3-Methylcrotonyl-CoA + FADH2 (R04095, EC 1.3.8.4, 1.3.8.7). Catalysed by acyl-CoA dehydrogenase: Mcad (129972324); isovaleryl-CoA dehydrogenase: 129969052.
(6) 3-Methylcrotonyl-CoA => 3-Methylglutaconyl-CoA. ATP + 3-Methylcrotonyl-CoA + HCO3- <=> ADP + Orthophosphate + 3-Methylglutaconyl-CoA (R04138, EC 6.4.1.4). Catalysed by 3-methylcrotonyl-CoA carboxylase alpha subunit: Mccc1 (129963688); 3-methylcrotonyl-CoA carboxylase beta subunit: Mccc2 (129981625), 129963362.
(7) 3-Methylglutaconyl-CoA <=> (S)-3-Hydroxy-3-methylglutaryl-CoA. (S)-3-Hydroxy-3-methylglutaryl-CoA <=> 3-Methylglutaconyl-CoA + H2O (R02085, EC 4.2.1.18). Catalysed by methylglutaconyl-CoA hydratase: 129957416.
(8) (S)-3-Hydroxy-3-methylglutaryl-CoA => Acetoacetate. Reaction R01360. No gene is listed for this step.

[Further reactions]
* 3-Methyl-2-oxobutanoic acid + Thiamin diphosphate => 2-Methyl-1-hydroxypropyl-ThPP. 3-Methyl-2-oxobutanoic acid + Thiamin diphosphate <=> 2-Methyl-1-hydroxypropyl-ThPP + CO2 (R07599, EC 1.2.4.4). Catalysed by 2-oxoisovalerate dehydrogenase E1 component subunit alpha: BckdhA; 2-oxoisovalerate dehydrogenase E1 component subunit beta: BckdhB.
* 2-Methyl-1-hydroxypropyl-ThPP + Enzyme N6-(lipoyl)lysine <=> [Dihydrolipoyllysine-residue (2-methylpropanoyl)transferase] S-(2-methylpropanoyl)dihydrolipoyllysine + Thiamin diphosphate (R07600, EC 1.2.4.4). Catalysed by 2-oxoisovalerate dehydrogenase E1 component subunit alpha: BckdhA; 2-oxoisovalerate dehydrogenase E1 component subunit beta: BckdhB.
* (S)-3-Methyl-2-oxopentanoic acid + Thiamin diphosphate => 2-Methyl-1-hydroxybutyl-ThPP. (S)-3-Methyl-2-oxopentanoic acid + Thiamin diphosphate <=> 2-Methyl-1-hydroxybutyl-ThPP + CO2 (R07603, EC 1.2.4.4). Catalysed by 2-oxoisovalerate dehydrogenase E1 component subunit alpha: BckdhA; 2-oxoisovalerate dehydrogenase E1 component subunit beta: BckdhB.
* Enzyme N6-(lipoyl)lysine + 2-Methyl-1-hydroxybutyl-ThPP => [Dihydrolipoyllysine-residue (2-methylpropanoyl)transferase] S-(2-methylbutanoyl)dihydrolipoyllysine + Thiamin diphosphate. 2-Methyl-1-hydroxybutyl-ThPP + Enzyme N6-(lipoyl)lysine <=> [Dihydrolipoyllysine-residue (2-methylpropanoyl)transferase] S-(2-methylbutanoyl)dihydrolipoyllysine + Thiamin diphosphate (R07604, EC 1.2.4.4). Catalysed by 2-oxoisovalerate dehydrogenase E1 component subunit alpha: BckdhA; 2-oxoisovalerate dehydrogenase E1 component subunit beta: BckdhB.
* [Dihydrolipoyllysine-residue (2-methylpropanoyl)transferase] S-(2-methylbutanoyl)dihydrolipoyllysine => (S)-2-Methylbutanoyl-CoA + Enzyme N6-(dihydrolipoyl)lysine. (S)-2-Methylbutanoyl-CoA + Enzyme N6-(dihydrolipoyl)lysine <=> CoA + [Dihydrolipoyllysine-residue (2-methylpropanoyl)transferase] S-(2-methylbutanoyl)dihydrolipoyllysine (R03174, EC 2.3.1.168). Catalysed by 2-oxoisovalerate dehydrogenase E2 component (dihydrolipoyl transacylase): Dbct.
* (S)-2-Methylbutanoyl-CoA => 2-Methylbut-2-enoyl-CoA. (S)-2-Methylbutanoyl-CoA + Acceptor <=> 2-Methylbut-2-enoyl-CoA + Reduced acceptor (R03172, EC 1.3.8.1, 1.3.8.7). Catalysed by butyryl-CoA dehydrogenase: Arc42 (129968921), 129963927; acyl-CoA dehydrogenase: Mcad.
* 2-Methylbut-2-enoyl-CoA => (2S,3S)-3-Hydroxy-2-methylbutanoyl-CoA. (2S,3S)-3-Hydroxy-2-methylbutanoyl-CoA <=> 2-Methylbut-2-enoyl-CoA + H2O (R04204, EC 4.2.1.17). Catalysed by enoyl-CoA hydratase: 129962056; enoyl-CoA hydratase / long-chain 3-hydroxyacyl-CoA dehydrogenase: Mtpalpha (129981578).
* (2S,3S)-3-Hydroxy-2-methylbutanoyl-CoA <=> 2-Methylacetoacetyl-CoA. (2S,3S)-3-Hydroxy-2-methylbutanoyl-CoA + NAD+ <=> 2-Methylacetoacetyl-CoA + NADH + H+ (R04203, EC 1.1.1.178, 1.1.1.35). Catalysed by 3-hydroxyacyl-CoA dehydrogenase: 129972550; 3-hydroxyacyl-CoA dehydrogenase / 3-hydroxy-2-methylbutyryl-CoA dehydrogenase: 129963812, 129964069, 129964070.
* 2-Methylacetoacetyl-CoA => Propanoyl-CoA + Acetyl-CoA. Propanoyl-CoA + Acetyl-CoA <=> CoA + 2-Methylacetoacetyl-CoA (R00927, EC 2.3.1.16). Catalysed by acetyl-CoA acyltransferase 2: yip2 (129959540); acetyl-CoA acyltransferase: Mtpbeta (129972716).
* Acetyl-CoA <=> Acetoacetyl-CoA. 2 Acetyl-CoA <=> CoA + Acetoacetyl-CoA (R00238, EC 2.3.1.16, 2.3.1.9). Catalysed by acetyl-CoA C-acetyltransferase: Acat1 (129976257), 129981052; acetyl-CoA acyltransferase 2: yip2; acetyl-CoA acyltransferase: Mtpbeta.
* Acetyl-CoA + Acetoacetyl-CoA => (S)-3-Hydroxy-3-methylglutaryl-CoA. (S)-3-Hydroxy-3-methylglutaryl-CoA + CoA <=> Acetyl-CoA + H2O + Acetoacetyl-CoA (R01978, EC 2.3.3.10). Catalysed by hydroxymethylglutaryl-CoA synthase: 129956880.
* [Dihydrolipoyllysine-residue (2-methylpropanoyl)transferase] S-(2-methylpropanoyl)dihydrolipoyllysine => 2-Methylpropanoyl-CoA + Enzyme N6-(dihydrolipoyl)lysine. 2-Methylpropanoyl-CoA + Enzyme N6-(dihydrolipoyl)lysine <=> CoA + [Dihydrolipoyllysine-residue (2-methylpropanoyl)transferase] S-(2-methylpropanoyl)dihydrolipoyllysine (R02662, EC 2.3.1.168). Catalysed by 2-oxoisovalerate dehydrogenase E2 component (dihydrolipoyl transacylase): Dbct.
* 2-Methylpropanoyl-CoA => 2-Methylprop-2-enoyl-CoA. 2-Methylpropanoyl-CoA + Acceptor <=> 2-Methylprop-2-enoyl-CoA + Reduced acceptor (R02661, EC 1.3.8.1, 1.3.8.7, 1.3.99.-). Catalysed by butyryl-CoA dehydrogenase: Arc42, 129963927; acyl-CoA dehydrogenase: Mcad; isobutyryl-CoA dehydrogenase: 129958365.
* 2-Methylprop-2-enoyl-CoA => (S)-3-Hydroxyisobutyryl-CoA. 2-Methylprop-2-enoyl-CoA + H2O <=> (S)-3-Hydroxyisobutyryl-CoA (R04224, EC 4.2.1.17). Catalysed by enoyl-CoA hydratase: 129962056; enoyl-CoA hydratase / long-chain 3-hydroxyacyl-CoA dehydrogenase: Mtpalpha.
* (S)-3-Hydroxyisobutyryl-CoA => (S)-3-Hydroxyisobutyrate. (S)-3-Hydroxyisobutyryl-CoA + H2O <=> CoA + (S)-3-Hydroxyisobutyrate (R05064, EC 3.1.2.4). Catalysed by 3-hydroxyisobutyryl-CoA hydrolase: Hibch (129971087).
* (S)-3-Hydroxyisobutyrate <=> (S)-Methylmalonate semialdehyde. (S)-3-Hydroxyisobutyrate + NAD+ <=> (S)-Methylmalonate semialdehyde + NADH + H+ (R05066, EC 1.1.1.31). Catalysed by 3-hydroxyisobutyrate dehydrogenase: 129976685.
* (S)-Methylmalonate semialdehyde => Methylmalonate. (S)-Methylmalonate semialdehyde + NAD+ + H2O <=> Methylmalonate + NADH + H+ (R03869, EC 1.2.1.3). Catalysed by aldehyde dehydrogenase (NAD+): 129966167, 129963712, 129964992; aldehyde dehydrogenase family 9 member A1: 129981061; aldehyde dehydrogenase family 7 member A1: Aldh7A1 (129966856).
* Methylmalonate => (R)-Methylmalonyl-CoA. Methylmalonate + CoA + ATP <=> (R)-Methylmalonyl-CoA + AMP + Diphosphate (R03383, EC 6.2.1.-). Catalysed by malonyl-CoA/methylmalonyl-CoA synthetase: Acsf3 (129961094).
* 3-Methylcrotonyl-CoA <=> 3-Hydroxyisovaleryl-CoA. 3-Hydroxyisovaleryl-CoA <=> 3-Methylcrotonyl-CoA + H2O (R04137, EC 4.2.1.17). Catalysed by enoyl-CoA hydratase: 129962056; enoyl-CoA hydratase / long-chain 3-hydroxyacyl-CoA dehydrogenase: Mtpalpha.
* Acetoacetate <=> Acetoacetyl-CoA. Succinyl-CoA + Acetoacetate <=> Succinate + Acetoacetyl-CoA (R00410, EC 2.8.3.5). Catalysed by 3-oxoacid CoA-transferase: SCOT (129983874).
* Acetoacetate => Acetoacetyl-CoA. ATP + Acetoacetate + CoA <=> AMP + Diphosphate + Acetoacetyl-CoA (R01357, EC 6.2.1.16). Catalysed by acetoacetyl-CoA synthetase: 129987424, 129987902, 129988365, 129988454, 129988491, 129988654, 129988667, 129988800, 129971204, 129971205, 129971486, 129989257, 129989354, 129989379, 129962795, 129963179, 129963296, 129963297, 129963323, 129963560, 129963621, 129963708, 129963760, 129963853, 129963861, 129964270.
* L-Valine <=> 3-Methyl-2-oxobutanoic acid. L-Valine + 2-Oxoglutarate <=> 3-Methyl-2-oxobutanoic acid + L-Glutamate (R01214, EC 2.6.1.42). Catalysed by branched-chain amino acid aminotransferase: Bcat, 129961585.
* (R)-3-Amino-2-methylpropanoate <=> 2-Methyl-3-oxopropanoate. (R)-3-Amino-2-methylpropanoate + Pyruvate <=> 2-Methyl-3-oxopropanoate + L-Alanine (R02050, EC 2.6.1.40). Catalysed by alanine-glyoxylate transaminase / (R)-3-amino-2-methylpropionate-pyruvate transaminase: 129959118.
* 2-Methyl-3-oxopropanoate => Propanoyl-CoA. 2-Methyl-3-oxopropanoate + CoA + NAD+ <=> Propanoyl-CoA + CO2 + NADH + H+ (R00922, EC 1.2.1.27). Catalysed by malonate-semialdehyde dehydrogenase (acetylating) / methylmalonate-semialdehyde dehydrogenase: 129956976.
* L-Isoleucine <=> (S)-3-Methyl-2-oxopentanoic acid. L-Isoleucine + 2-Oxoglutarate <=> (S)-3-Methyl-2-oxopentanoic acid + L-Glutamate (R02199, EC 2.6.1.42). Catalysed by branched-chain amino acid aminotransferase: Bcat, 129961585.
* L-3-Aminoisobutanoate <=> (S)-Methylmalonate semialdehyde. L-3-Aminoisobutanoate + 2-Oxoglutarate <=> (S)-Methylmalonate semialdehyde + L-Glutamate (R04188, EC 2.6.1.22). Catalysed by 4-aminobutyrate aminotransferase / (S)-3-amino-2-methylpropionate transaminase: Gabat (129988350).

This pathway is Valine, leucine and isoleucine degradation - Argiope bruennichi (wasp spider).
KEGG pathway abru00280
Class: Metabolism > Amino acid metabolism

[Modules complete in this genome]
* Propanoyl-CoA metabolism, propanoyl-CoA => succinyl-CoA (M00741)
